# CD1D
Organism: Callithrix jacchus

Receptors in cell-cell communication lists:
1. ENSCJAG00000001166: listed by ConnectomeDB2025; inferred from the human pair; PMID 19124746